glucose and glucose-1-phosphate degradation

Organism: Fragaria vesca subsp. Vesca
Source: Fvesca_vescaCyc enzyme list, placed on PMN pathways by enzyme name (computationally predicted pathway/genome database)

Reactions in order:
1. H2O + α-D-glucopyranose 1-phosphate => phosphate + D-glucopyranose (EC 3.1.3.10; GLUCOSE-1-PHOSPHAT-RXN; location: periplasm (sensu Gram-negative Bacteria), cytosol)
   no enzyme is linked to this step in the database
2. a ubiquinone [inner membrane (sensu Gram-negative Bacteria)] + D-glucopyranose [out] => a ubiquinol [inner membrane (sensu Gram-negative Bacteria)] + D-glucono-1,5-lactone [out] (EC 1.1.5.2; RXN0-6373; location: inner membrane (sensu Gram-negative Bacteria))
   enzyme: glucose dehydrogenase, encoded by FvH4_6g49480, FvH4_5g15830, FvH4_5g15850
3. D-glucono-1,5-lactone + H2O => H+ + D-gluconate (EC 3.1.1.17; GLUCONOLACT-RXN; spontaneous)
4. D-glucopyranose + ATP => D-glucopyranose 6-phosphate + ADP + H+ (EC 2.7.1.1, 2.7.1.2; GLUCOKIN-RXN)
   enzyme: hexokinase, encoded by FvH4_2g38530, FvH4_4g08720, FvH4_1g06270, FvH4_1g18730, FvH4_6g22420, FvH4_6g32470
   follows step 1
5. α-D-glucopyranose 1-phosphate <=> D-glucopyranose 6-phosphate (EC 5.4.2.2; PHOSPHOGLUCMUT-RXN)
   enzyme: phosphoglucomutase, encoded by FvH4_7g19370, FvH4_7g28680, FvH4_7g28700, FvH4_4g32820, FvH4_4g33980

Genes (14): FvH4_6g49480, FvH4_5g15830, FvH4_5g15850, FvH4_2g38530, FvH4_4g08720, FvH4_1g06270, FvH4_1g18730, FvH4_6g22420, FvH4_6g32470, FvH4_7g19370, FvH4_7g28680, FvH4_7g28700, FvH4_4g32820, FvH4_4g33980

Identifier: GLUCOSE1PMETAB-PWY
Pathway class: Sugar Degradation
Linked pathways: α-D-glucopyranose 1-phosphate -> glycogen degradation I -> D-galactose degradation I (Leloir pathway)
Evidence in the reference record: experimental

Summary (from the reference record of this pathway):
General Background

It is well known that Escherichia coli can use glucose as a sole source of carbon and energy. The D isomer of glucose is widely found in nature and the β-D-glucopyranose anomer is predominant in aqueous solution [Franks87]. Exogenous β-D-glucopyranose enters the cell through outer membrane porins and is then actively transported into the cell via the inner membrane phosphotransferase system (PTS) which transforms it into β-D-glucose 6-phosphate as it crosses the cell membrane. β-D-glucose 6-phosphate is also produced biosynthetically during gluconeogenesis. β-D-glucose 6-phosphate is one of the basic precursor metabolites for biosynthetic pathways. It is also a substrate for the central degradative pathways glycolysis and the pentose phosphate cycle.

Escherichia coli can also grow on exogenously supplied glucose-1-phosphate (minimal medium containing glucose 1-phosphate) as sole carbon source [PMID 1648777]. Endogenous α-D-glucopyranose 1-phosphate is an intermediate in the metabolism of glycogen and D-galactose. It is a building block for the sugar nucleotide UDP-α-D-glucose, which is used in some biosynthetic pathways. Reviewed by Mayer, C. and W. Boos in [ECOSAL] (see below).

About This Pathway

The dashed line connecting D-glucose with β-D-glucopyranose is meant to show that the pathway is possible, but incompletely defined. The anomeric form (α or β) of the D-glucose product of EC 3.1.3.10 is not specified by the EC and it was not found in the literature for the indicated phosphatases. However, if α-D-glucopyranose is produced, it may either spontaneously convert to β-D-glucopyranose, or Escherichia coli aldose-1-epimerase (mutarotase, EC 5.1.3.3) could convert it to β-D-glucopyranose [PMID 7966338] and in [PMID 4711601].

Substrates β-D-glucopyranose and α-D-glucopyranose 1-phosphate may be derived from exogenous sources, or endogenously produced, as indicated by the input pathway links. In general, the ability to utilize sugars and their modes of utilization are strain-dependent in Escherichia coli.

Exogenous β-D-glucopyranose uptake via the PTS curbs the utilization of other exogenous sugars, which is known as the glucose effect. This effect is lost if β-D-glucopyranose becomes limiting. Under these conditions β-D-glucopyranose can also enter the cell without phosphorylation, via outer membrane porins and the Mgl ABC transporter (not shown).

Endogenous β-D-glucopyranose can be produced by pathways for the degradation of glucose-containing disaccharides such as maltose (see pathway glycogen degradation I) α,α-trehalose, α-lactose and melibiose, as shown in the pathway links. In contrast to exogenous β-D-glucopyranose which is phosphorylated by the PTS, endogenous β-D-glucopyranose is phosphorylated by glucokinase before entering central metabolism, as shown in the pathway links (in [PMID 9023215]). More recently, a role for glucokinase and glucose in a complex regulatory mechanism for maltose utilization involving Glk, MalT, Mlc and PtsG has been proposed [PMID 19028900].

It is possible that high levels of β-D-glucopyranose could accumulate inside the cell under certain conditions. It has been shown that the maltose acetyltransferase product of gene maa efficiently acetylates both maltose and β-D-glucopyranose (not shown). Evidence suggests that acetylation could be a detoxification mechanism in which acetylated β-D-glucopyranose diffuses from the cell [PMID 7012137, 1856235].

There is evidence that β-D-glucopyranose can be oxidized to D-glucono-1,5-lactone (glucono-δ-lactone) by inner membrane glucose dehydrogenase. However, the fate of the D-glucono-1,5-lactone remains unclear. It has been reported that membrane vesicles from glucose-grown Escherichia coli oxidized glucose to gluconate in the presence of pyrroloquinoline quinone, a cofactor for glucose dehydrogenase [PMID 3926746]. A gluconolactonase (EC 3.1.1.17) has been partially characterized in Escherichia coli, but its D-gluconate product was not specifically identified [PMID 4625870] and no gene encoding this enzyme has been identified. D-gluconate can be degraded by a glucose utilization pathway that was described early [PMID 14882337], as shown in the pathway link. In addition, more recent work suggested possible excretion of D-gluconate although this compound was not specifically identified [PMID 20215780].

α-D-glucopyranose 1-phosphate is reversibly converted by phosphoglucomutase to α-D-glucose 6-phosphate. α-D-glucopyranose 1-phosphate is used in glycogen biosynthesis (see glycogen biosynthesis I (from ADP-D-Glucose)) and is produced during glycogen degradation (see glycogen degradation I). α-D-glucose 6-phosphate may spontaneously convert to β-D-glucose 6-phosphate in the physiological pH range [PMID 14275652]. In addition, a glucose-6-phosphate 1-epimerase had been identified in Escherichia coli ATCC 9637 that could catalyze this production of β-D-glucose 6-phosphate.

Several phosphatases may catalyze the production of D-glucose (anomeric form unspecified) from α-D-glucopyranose 1-phosphate. The product of gene agp is a periplasmic enzyme that scavenges glucose and allows Escherichia coli to grow with glucose-1-phosphate as sole carbon source [PMID 1648777] and in [PMID 12782623].

Reviewed in Mayer, C. and W. Boos (2005) "Hexose/Pentose and Hexitol/Pentitol Metabolism." EcoSal module 3.4.1 [ECOSAL].
